L-histidine biosynthesis in Gaiella occulta

Class: Amino-acid biosynthesis. Proteins placed by automatic annotation (unreviewed entries).

Sub-pathway: L-histidine from 5-phospho-alpha-D-ribose 1-diphosphate
Step 1 of 9: ATP phosphoribosyltransferase (EC 2.4.2.17). Genes: hisG (Gocc_2641, A0A7M2YWC3)
  1-(5-phospho-beta-D-ribosyl)-ATP + diphosphate = 5-phospho-alpha-D-ribose 1-diphosphate + ATP [RHEA:18473]
Step 3 of 9: phosphoribosyl-AMP cyclohydrolase (EC 3.5.4.19); phosphoribosyl-ATP diphosphatase (EC 3.6.1.31). Genes: hisI (Gocc_2646, A0A7M2YUG8)
  1-(5-phospho-beta-D-ribosyl)-5'-AMP + H2O = 1-(5-phospho-beta-D-ribosyl)-5-[(5-phospho-beta-D-ribosylamino)methylideneamino]imidazole-4-carboxamide [RHEA:20049]
  1-(5-phospho-beta-D-ribosyl)-ATP + H2O = 1-(5-phospho-beta-D-ribosyl)-5'-AMP + diphosphate + H(+) [RHEA:22828]
Step 4 of 9: 1-(5-phosphoribosyl)-5-[(5-phosphoribosylamino)methylideneamino]imidazole-4-carboxamide isomerase (EC 5.3.1.16). Genes: hisA (Gocc_2639, A0A7M2YUG6)
  1-(5-phospho-beta-D-ribosyl)-5-[(5-phospho-beta-D-ribosylamino)methylideneamino]imidazole-4-carboxamide = 5-[(5-phospho-1-deoxy-D-ribulos-1-ylimino)methylamino]-1-(5-phospho-beta-D-ribosyl)imidazole-4-carboxamide [RHEA:15469]
Step 5 of 9: imidazole glycerol-phosphate synthase (EC 4.3.2.10). Genes: hisF (Gocc_2645, A0A7M2YUB7)
  5-[(5-phospho-1-deoxy-D-ribulos-1-ylimino)methylamino]-1-(5-phospho-beta-D-ribosyl)imidazole-4-carboxamide + L-glutamine = D-erythro-1-(imidazol-4-yl)glycerol 3-phosphate + 5-amino-1-(5-phospho-beta-D-ribosyl)imidazole-4-carboxamide + L-glutamate + H(+) [RHEA:24793]
Step 5 of 9: imidazole glycerol-phosphate synthase (EC 4.3.2.10); glutaminase (EC 3.5.1.2). Genes: hisH (Gocc_2644, A0A7M2YUA0)
  5-[(5-phospho-1-deoxy-D-ribulos-1-ylimino)methylamino]-1-(5-phospho-beta-D-ribosyl)imidazole-4-carboxamide + L-glutamine = D-erythro-1-(imidazol-4-yl)glycerol 3-phosphate + 5-amino-1-(5-phospho-beta-D-ribosyl)imidazole-4-carboxamide + L-glutamate + H(+) [RHEA:24793]
  L-glutamine + H2O = L-glutamate + NH4(+) [RHEA:15889]
Step 6 of 9: imidazoleglycerol-phosphate dehydratase (EC 4.2.1.19). Genes: hisB (Gocc_2643, A0A7M2YVI7)
  D-erythro-1-(imidazol-4-yl)glycerol 3-phosphate = 3-(imidazol-4-yl)-2-oxopropyl phosphate + H2O [RHEA:11040]
Step 9 of 9: histidinol dehydrogenase (EC 1.1.1.23). Genes: Gocc_2642 (A0A7M2YVX4)
  L-histidinol + 2 NAD(+) + H2O = L-histidine + 2 NADH + 3 H(+) [RHEA:20641]
